MapMan bin: Protein modification > phosphorylation > CMGC protein kinase superfamily > protein kinase (RCK)
Species: Durio zibethinus
Database: MapMan bin assignment (PLAZA 5.0)
Identifier: 18.4.3.7
Parent bin: Protein modification > phosphorylation > CMGC protein kinase superfamily

Genes assigned to this bin (5):
Duzib205G1386, Duzib084G0315, Duzib133G1435, Duzib068G1480, Duzib138G1752
